Endocytosis - Danio rerio (zebrafish)
KEGG pathway dre04144
Organism: Danio rerio (zebrafish) (Eukaryotes > Animals > Fishes > Cypriniformes)
Genes are placed on KEGG's reference pathway by orthology. The organism may not use every step.
Class: Cellular Processes > Transport and catabolism

Endocytosis is a mechanism for cells to remove ligands, nutrients, and plasma membrane (PM) proteins, and lipids from the cell surface, bringing them into the cell interior. Transmembrane proteins entering through clathrin-dependent endocytosis (CDE) have sequences in their cytoplasmic domains that bind to the APs (adaptor-related protein complexes) and enable their rapid removal from the PM. In addition to APs and clathrin, there are numerous accessory proteins including dynamin. Depending on the various proteins that enter the endosome membrane, these cargoes are sorted to distinct destinations. Some cargoes, such as nutrient receptors, are recycled back to the PM. Ubiquitylated membrane proteins, such as activated growth-factor receptors, are sorted into intraluminal vesicles and eventually end up in the lysosome lumen via multivesicular endosomes (MVEs). There are distinct mechanisms of clathrin-independent endocytosis (CIE) depending upon the cargo and the cell type.

Interactions and regulation:
- Key: -> activation, -| inhibition, => induced expression, =| repressed expression, --- binding, -+- dissociation, ..> indirect effect, -/- lost interaction, ... state change.
- tgfbr2b group (tgfbr2b, tgfbr2l, tgfbr1a, tgfbr1b) phosphorylates smad2/smad3b/smad3a
- the complex of sh3kbp1 + sh3gl1a group (sh3gl1a, sh3glb1b, sh3gl1b, sh3gl3b, sh3gl2a, sh3glb2b, sh3glb2a, sh3gl3a, sh3glb1a, sh3gl2b) + cbl/cblb/cblc --- fgfr4 group (fgfr4, igf1ra, igf1rb, fgfr2, egfra, pdgfra, fgfr3, LOC101884366, LOC571431)
- the complex of epn1a group (epn1a, epn2, epn3b, epn3a) + eps15l1b/eps15l1a/eps15 --- fgfr4 group
- the complex of cltb group (cltb, cltcl1, cltca, clta, cltcb) + ap2s1 group (ap2s1, ap2m1a, ap2b1, ap2m1b, ap2a1) --- ehd2b/ehd2a
- itchb group (itchb, itcha, wwp1, mdm2, smurf1, rnf41, cbl, traf6, cblb, nedd4l, smurf2, cblc, nedd4a) ubiquitinates fgfr4 group
- the complex of ldlrap1a/ldlrap1b/si:dkey-71h2.2 + dab2/si:ch211-204c21.1 --- ldlra
- The complex of grk7b group (grk7b, grk1b, grk4, grk5, grk6, grk1a, grk7a, grk5l, grk3) + arrb2a/arrb2b/arrb1 phosphorylates ccr11.1 group (ccr11.1, ccr2, cxcr4b, cxcr4a, cxcr2, cxcr1, 100005027 [CCR5], si:ch211-207g17.3)
- rhoab group (rhoab, rhoca, rhoaa, rhoac, rhocb, zgc:153713) --- il2rgb/il2rb/il2rga
- src phosphorylates cav4a group (cav4a, cav1, cav2, cav3, cav4b)
- ehd3 --- rbsn
- rbsn --- rab4a; ehd1a/ehd1b
- rab4a --- rufy1/rufy2
- ehd1a/ehd1b --- rab11fip2 group (rab11fip2, rab11fip1a, rab11fip5a, rab11fip5b)
- rab11fip2 group --- rab11al group (rab11al, rab11ba, rab11bb, rab11a)
- vps45 --- rbsn
- chmp5b/chmp5a --- vps4b/vps4a
- vps4b/vps4a --- vta1
- chmp7 --- chmp4ba/chmp4c
- chmp4ba/chmp4c --- pdcd6ip
- chmp1b/chmp1a --- the complex of vps4b/vps4a + vta1; chmp2bb/chmp2ba/chmp2a
- hgs --- stam/stam2
- mvb12bb/mvb12a/mvb12ba --- pdcd6ip

Genes:
- fgfr4 (100000160): fibroblast growth factor receptor 4 precursor [K05095; EC 2.7.10.1]
- rab22a (100001531): Ras-related protein Rab-22 [K07891]
- cyth3a (100002190): cytohesin [K18441]
- arf6b (100003206): ADP-ribosylation factor 6 [K07941]
- si:dkey-16l2.16 (100003902): Ras-related protein Rab-35 [K07876]
- mvb12bb (100004330): ESCRT-I complex subunit MVB12 [K12186]
- ccr11.1 (100004625): LOW QUALITY PROTEIN: C-C chemokine receptor type 5 [K04180]
- zgc:162872 (100004931): Arf-GAP with coiled-coil, ANK repeat and PH domain-containing protein [K12489]
- ccr2 (100004988): C-C chemokine receptor type 5 [K04180]
- LOC100005008 (100005008): Arf-GAP with Rho-GAP domain, ANK repeat and PH domain-containing protein 1 [K18439]
- 100005027: C-C chemokine receptor type 5 [K04180]
- pip5k1cb (100005033): phosphatidylinositol-4-phosphate 5-kinase, type I, gamma B [K00889; EC 2.7.1.68]
- si:ch211-207g17.3 (100005081): C-C chemokine receptor type 5 [K04180]
- wipf1a (100005341): WAS/WASL-interacting protein [K19475]
- zfyve9a (100005449): zinc finger FYVE domain-containing protein 9 isoform X2 [K04679]
- sh3gl1a (100005753): endophilin-A [K11247]
- sparta (100005765): spartin [K19366]
- rhoab (100006041): rho-related GTP-binding protein RhoA-B [K04513]
- wasla (100009637): WASP like actin nucleation promoting factor A [K23612]
- acap3b (100009646): Arf-GAP with coiled-coil, ANK repeat and PH domain-containing protein [K12489]
- actr3b (100038776): actin-related protein 3B [K18584]
- folr (100073336): folate receptor [K13649]
- pard6b (100124652): partitioning defective protein 6 [K06093]
- hsp70.1 (100126123): heat shock cognate 70-kd protein, tandem duplicate 1 [K03283]
- cav4a (100136849): caveolin 2 [K12958]
- cyth4b (100141338): cytohesin [K18441]
- il2rgb (100144554): interleukin 2 receptor, gamma b precursor [K05070]
- chmp6a (100147988): charged multivesicular body protein 6 [K12195]
- ap2s1 (100148085): AP-2 complex subunit sigma [K11827]
- agap1 (100148154): Arf-GAP with GTPase, ANK repeat and PH domain-containing protein 1/3/4/5/6/9/11 [K12491]
- iqsec1b (100148736): IQ motif and SEC7 domain-containing protein [K12495]
- arfgap1 (100149572): ADP-ribosylation factor GTPase-activating protein 1 [K12492]
- pip5kl1 (100149843): phosphatidylinositol 4-phosphate 5-kinase-like protein 1 isoform X1 [K13712; EC 2.7.1.68]
- rab11fip4b (100151129): Rab11 family-interacting protein 3/4 [K12485]
- wipf1b (100151491): WAS/WASL-interacting protein [K19475]
- pard6ga (100170824): partitioning defective protein 6 [K06093]
- asap1a (100170829): Arf-GAP with SH3 domain, ANK repeat and PH domain-containing protein [K12488]
- dnm1a (100307098): dynamin 1/3 [K01528; EC 3.6.5.5]
- cltb (100329879): clathrin light chain B isoform X1 [K04645]
- eps15l1b (100329948): epidermal growth factor receptor substrate 15 [K12472]
- arfgef1 (100329953): brefeldin A-inhibited guanine nucleotide-exchange protein [K18442]
- itchb (100330031): itchy E3 ubiquitin protein ligase B [K05632; EC 2.3.2.26]
- rufy1 (100330077): RUN and FYVE domain-containing protein 1/2 [K12482]
- cltcl1 (100330183): clathrin heavy chain 1 isoform X1 [K04646]
- itcha (100331274): itchy E3 ubiquitin protein ligase A [K05632; EC 2.3.2.26]
- dnm3b (100331916): dynamin 1/3 [K01528; EC 3.6.5.5]
- arap1 (100332526): Arf-GAP with Rho-GAP domain, ANK repeat and PH domain-containing protein 1 [K18439]
- si:ch1073-165f9.2 (100333040): ADP-ribosylation factor 4 [K07939]
- tsg101b (100333057): ESCRT-I complex subunit TSG101 [K12183]
- dnm1b (100333543): dynamin 1/3 [K01528; EC 3.6.5.5]
- iqsec1a (100334106): IQ motif and SEC7 domain-containing protein [K12495]
- arfgef2 (100334572): brefeldin A-inhibited guanine nucleotide-exchange protein [K18442]
- rab11fip2 (100334729): Rab11 family-interacting protein 1/2/5 [K12484]
- hsp70.2 (100535101): heat shock cognate 70-kd protein, tandem duplicate 2 [K03283]
- cyth3b (100537448): cytohesin [K18441]
- pard3aa (101882925): partitioning defective protein 3 [K04237]
- zfyve9b (101882992): zinc finger FYVE domain-containing protein 9 isoform X1 [K04679]
- LOC101884366 (101884366): melanoma receptor tyrosine-protein kinase-like [K04361; EC 2.7.10.1]
- vps37d (101884856): ESCRT-I complex subunit VPS37 [K12185]
- 101886286: PH and SEC7 domain-containing protein [K12494]
- wwp1 (103909792): NEDD4-like E3 ubiquitin-protein ligase WWP1 isoform X1 [K05633; EC 2.3.2.26]
- arf1 (114428): ADP-ribosylation factor 1/2 [K07937]
- cxcr4b (114447): C-X-C chemokine receptor type 4b [K04189]
- arpc4 (114456): actin-related protein 2/3 complex subunit 4 [K05755]
- prkci (117507): protein kinase C iota type [K06069; EC 2.7.11.13]
- cxcr4a (140747): C-X-C chemokine receptor type 4a [K04189]
- igf1ra (245701): insulin-like growth factor 1a receptor precursor [K05087; EC 2.7.10.1]
- igf1rb (245702): insulin-like growth factor 1b receptor precursor [K05087; EC 2.7.10.1]
- mdm2 (30637): E3 ubiquitin-protein ligase Mdm2 isoform 1 [K06643; EC 2.3.2.27]
- smad2 (30639): mothers against decapentaplegic homolog 2 [K04500]
- hsp70.3 (30671): heat shock cognate 70-kd protein, tandem duplicate 3 [K03283]
- tgfbr2b (30739): TGF-beta receptor type-2 precursor [K04388; EC 2.7.11.30]
- ap2m1a (321051): AP-2 complex subunit mu-A isoform 2 [K11826]
- arrb2a (321378): arrestin, beta 2a [K04439]
- ist1 (321460): vacuolar protein sorting-associated protein IST1 [K19476]
- smurf1 (321695): E3 ubiquitin-protein ligase SMURF1 [K04678; EC 2.3.2.26]
- cyth1a (321938): cytohesin [K18441]
- acap3a (322991): Arf-GAP with coiled-coil, ANK repeat and PH domain-containing protein [K12489]
- snx4 (323203): sorting nexin-4 [K17919]
- cltca (323579): clathrin, heavy chain a (Hc) [K04646]
- cav1 (323695): caveolin 1 [K06278]
- agap3 (324332): Arf-GAP with GTPase, ANK repeat and PH domain-containing protein 1/3/4/5/6/9/11 [K12491]
- src (325084): proto-oncogene tyrosine-protein kinase Src [K05704; EC 2.7.10.2]
- cyth1b (325586): cytohesin [K18441]
- smad3b (326283): mothers against decapentaplegic homolog 3b [K23605]
- arf2b (327026): ADP-ribosylation factor 1/2 [K07937]
- capza1a (327029): F-actin-capping protein subunit alpha-1a [K10364]
- arpc2 (327068): actin-related protein 2/3 complex subunit 2 [K05758]
- kif5bb (334108): kinesin-1 heavy chain [K10396; EC 5.6.1.3]
- hgs (334175): hepatocyte growth factor-regulated tyrosine kinase substrate [K12182]
- zgc:77650 (334219): ADP-ribosylation factor 4 [K07939]
- ap2b1 (334632): AP-2 complex subunit beta [K11825]
- sh3glb1b (334911): SH3-domain GRB2-like endophilin B1 [K11248]
- capzb (335083): F-actin-capping protein subunit beta [K10365]
- arpc1b (335474): actin-related protein 2/3 complex subunit 1B [K05757]
- vps36 (335810): ESCRT-II complex subunit VPS36 [K12190]
- arf6a (336063): ADP-ribosylation factor 6 [K07941]
- vps37a (336368): ESCRT-I complex subunit VPS37 [K12185]
- chmp1b (336426): charged multivesicular body protein 1 [K12197]
- arpc5a (336504): actin-related protein 2/3 complex subunit 5a [K05754]
- cdc42 (336839): cell division control protein 42 homolog isoform 2 [K04393]
- snx1a (337386): sorting nexin-1/2 [K17917]
- ehd2b (337401): EH domain-containing protein 2 [K12469]
- rab5aa (337737): RAB5A, member RAS oncogene family, a [K07887]
- fgfr2 (352940): fibroblast growth factor receptor 2 isoform 1 precursor [K05093; EC 2.7.10.1]
- ldlrap1a (368278): low density lipoprotein receptor adapter protein 1 [K12474]
- si:ch211-204c21.1 (368323): disabled homolog 2 [K12475]
- wipf3 (368364): WAS/WASL-interacting protein [K19475]
- arf3b (368822): ADP-ribosylation factor 3 [K07938]
- grk7b (373871): rhodopsin kinase grk7-b [K00909; EC 2.7.11.14]
- egfra (378478): epidermal growth factor receptor precursor [K04361; EC 2.7.10.1]
- arf5 (378724): ADP-ribosylation factor 4 [K07939]
- sh3gl1b (378838): endophilin-A [K11247]
- rab5c (386807): ras-related protein Rab-5C [K07889]
- pdgfra (386856): platelet-derived growth factor receptor alpha precursor [K04363; EC 2.7.10.1]
- stam (386967): signal transducing adaptor molecule [K04705]
- rab11al (386994): Ras-related protein Rab-11A [K07904]
- ldlra (387529): low-density lipoprotein receptor [K12473]
- washc3 (393142): WASH complex subunit 3 [K18463]
- sh3gl3b (393150): endophilin-A [K11247]
- washc5 (393152): WASH complex subunit 5 [K18464]
- chmp4ba (393164): charged multivesicular body protein 4A/B [K12194]
- chmp5b (393351): charged multivesicular body protein 5 [K12198]
- mvb12a (393456): ESCRT-I complex subunit MVB12 [K12186]
- chmp1a (393535): charged multivesicular body protein 1 [K12197]
- arpc5la (393550): actin related protein 2/3 complex, subunit 5-like, A [K05754]
- vps28 (393562): ESCRT-I complex subunit VPS28 [K12184]
- hsc70 (393586): uncharacterized protein LOC393586 [K03283]
- chmp7 (393754): charged multivesicular body protein 7 [K15053]
- amph (393804): amphiphysin [K12562]
- vps4b (393880): vacuolar protein-sorting-associated protein 4 [K12196]
- vps26a (393881): vacuolar protein sorting-associated protein 26A [K18466]
- rab7a (393902): ras-related protein Rab-7a [K07897; EC 3.6.5.2]
- rab5ab (393945): RAB5A, member RAS oncogene family, b [K07887]
- ap2m1b (394001): AP-2 complex subunit mu-B [K11826]
- waslb (394034): WASP like actin nucleation promoting factor B [K23612]
- sh3gl2a (394091): endophilin-A [K11247]
- sh3glb2b (394094): endophilin-B2 [K21269]
- snx12 (394098): sorting nexin-3/12 [K17918]
- arrb2b (394099): arrestin, beta 2b [K04439]
- rhoca (394125): ras homolog family member Ca [K04513]
- arpc1a (394243): actin-related protein 2/3 complex subunit 1A [K05757]
- arf2a (399477): ADP-ribosylation factor 1/2 [K07937]
- arpc5b (399482): actin-related protein 2/3 complex subunit 5b [K05754]
- sh3glb2a (402885): endophilin-B2 [K21269]
- arfgap3 (402889): ADP-ribosylation factor GTPase-activating protein 2/3 [K12493]
- rab4a (403031): Ras-related protein Rab-4A [K07879]
- pard3ab (403050): partitioning defective protein 3 [K04237]
- dab2 (404040): disabled homolog 2 [K12475]
- ehd1a (405810): EH domain-containing protein 1 [K12483]
- rab5b (405821): ras-related protein Rab-5B [K07888]
- chmp2bb (405840): charged multivesicular body protein 2B [K12192]
- actr3 (406250): actin-related protein 3 [K18584]
- clta (406318): clathrin light chain A [K04644]
- rhoaa (406411): rho-related GTP-binding protein RhoA-A [K04513]
- vta1 (406414): vacuolar protein sorting-associated protein VTA1 [K12199]
- dnm2b (406525): dynamin 2 [K23484; EC 3.6.5.5]
- chmp3 (406621): charged multivesicular body protein 3 [K12193]
- rhoac (406659): rho-related GTP-binding protein RhoA-C [K04513]
- pdcd6ip (406669): programmed cell death 6-interacting protein [K12200]
- epn1a (406671): epsin [K12471]
- vps26b (406684): vacuolar protein sorting-associated protein 26B [K18466]
- spg21 (406704): maspardin [K19367]
- 406766
- snx5 (406797): sorting nexin-5/6/32 [K17920]
- rab11ba (406798): Ras-related protein Rab-11B [K07905]
- actr2a (406820): actin-related protein 2-A [K17260]
- rnf41 (406837): E3 ubiquitin-protein ligase NRDP1 [K11981; EC 2.3.2.27]
- vps25 (407684): ESCRT-II complex subunit VPS25 [K12189]
- tsg101a (415179): ESCRT-I complex subunit TSG101 [K12183]
- zgc:86896 (415190): uncharacterized protein LOC415190 [K05757]
- arpc3 (415204): actin-related protein 2/3 complex subunit 3 [K05756]
- cav2 (415240): caveolin 2 [K12958]
- wipf2b (415255): WAS/WASL-interacting protein [K19475]
- rab7b (431725): ras-related protein Rab-7b [K07897; EC 3.6.5.2]
- vps26bl (436688): vacuolar protein sorting-associated protein 26B-like [K18466]
- rhocb (436718): rho-related GTP-binding protein RhoA-D [K04513]
- rab11fip4a (436806): Rab11 family-interacting protein 3/4 [K12485]
- rab11bb (436828): Ras-related protein Rab-11B [K07905]
- rab10 (436839): Ras-related protein Rab-10 [K07903]
- arf3a (445047): ADP-ribosylation factor 3 [K07938]
- rab35b (445154): Ras-related protein Rab-35 [K07876]
- arf4a (445196): ADP-ribosylation factor 4 [K07939]
- arpc4l (445305): actin related protein 2/3 complex, subunit 4, like [K05755]
- chmp6b (445397): charged multivesicular body protein 6 [K12195]
- ehd1b (447839): EH domain-containing protein 1 [K12483]
- pip5k1bb (447840): phosphatidylinositol 4-phosphate 5-kinase type-1 beta isoform X1 [K00889; EC 2.7.1.68]
- bin1b (447863): amphiphysin [K12562]
- zgc:100918 (449549): Ras-related protein rab7-like [K07897; EC 3.6.5.2]
- cav3 (449679): caveolin 3 [K12959]
- pip5k1ba (449831): phosphatidylinositol-4-phosphate 5-kinase, type I, beta a isoform X2 [K00889; EC 2.7.1.68]
- capza1b (474327): F-actin-capping protein subunit alpha-1b [K10364]
- cbl (492364): E3 ubiquitin-protein ligase CBL [K04707; EC 2.3.2.27]
- rab11a (492487): Ras-related protein Rab-11A [K07904]
- stam2 (492497): signal transducing adaptor molecule [K04705]
- pip5k1ab (492549): phosphatidylinositol 4-phosphate 5-kinase type-1 alpha [K00889; EC 2.7.1.68]
- eea1 (492695): early endosome antigen 1 [K12478]
- snf8 (492771): ESCRT-II complex subunit VPS22 [K12188]
- zgc:101810 (493612): uncharacterized protein LOC493612 [K17260]
- tfr1a (494477): transferrin receptor 1a isoform X1 [K06503]
- tfr1b (494478): transferrin receptor 1b isoform X1 [K06503]
- si:dkey-13a21.4 (494576): uncharacterized protein LOC494576 [K07897; EC 3.6.5.2]
- cltcb (503600): clathrin heavy chain 1 [K04646]
- zgc:110286 (550265): ADP-ribosylation factor 4 [K07939]
- hrasa (550286): HRas proto-oncogene, GTPase a [K02833]
- arf4b (550402): ADP-ribosylation factor 4 [K07939]
- grk1b (550406): rhodopsin kinase GRK1b [K00909; EC 2.7.11.14]
- chmp4c (550542): charged multivesicular body protein 4C [K24782]
- arrb1 (553266): beta-arrestin-1 [K04439]
- rab11fip1a (553374): Rab11 family-interacting protein 1/2/5 [K12484]
- pip5k1aa (553629): phosphatidylinositol-4-phosphate 5-kinase, type I, alpha, A [K00889; EC 2.7.1.68]
- hrasb (553656): HRas proto-oncogene, GTPase b [K02833]
- traf6 (554561): TNF receptor-associated factor 6 [K03175; EC 2.3.2.27]
- actr2b (554861): actin-related protein 2-B isoform X2 [K17260]
- washc1 (555174): WASH complex subunit 1 [K18461]
- iqsec3b (555340): IQ motif and SEC7 domain-containing protein [K12495]
- prkcz (555737): protein kinase C zeta type [K18952; EC 2.7.11.13]
- arpc5lb (556104): actin related protein 2/3 complex, subunit 5-like, B [K05754]
- smap2 (556132): stromal membrane-associated protein [K12486]
- cdc42l2 (556226): cell division cycle 42 like 2 [K04393]
- cblb (556277): E3 ubiquitin-protein ligase CBL-B [K22517; EC 2.3.2.27]
- pld1a (556641): phospholipase D1a [K01115; EC 3.1.4.4]
- igf2r (557061): cation-independent mannose-6-phosphate receptor precursor [K06564]
- psd2 (557199): PH and SEC7 domain-containing protein [K12494]
- si:dkey-28n18.9 (557582): sorting nexin-5/6/32 [K17920]
- dnm3a (557996): dynamin 1/3 [K01528; EC 3.6.5.5]
- ap2a1 (558153): AP-2 complex subunit alpha-2 isoform X1 [K11824]
- chmp5a (558613): charged multivesicular body protein 5 [K12198]
- arap3 (558931): Arf-GAP with Rho-GAP domain, ANK repeat and PH domain-containing protein 3 [K12490]
- psd3l (559329): PH and SEC7 domain-containing protein [K12494]
- dnm2a (559334): dynamin 2 [K23484; EC 3.6.5.5]
- vps37ba (559483): ESCRT-I complex subunit VPS37 [K12185]
- nedd4l (559634): E3 ubiquitin-protein ligase NEDD4-like isoform X33 [K13305; EC 2.3.2.26]
- arap2 (559690): Arf-GAP with Rho-GAP domain, ANK repeat and PH domain-containing protein 2 [K18440]
- hsp70l (560210): heat shock cognate 70-kd protein, like [K03283]
- tgfbr2l (560446): TGF-beta receptor type-2 [K04388; EC 2.7.11.30]
- iqsec2a (560461): IQ motif and SEC7 domain-containing protein [K12495]
- epn2 (560542): epsin [K12471]
- tgfbr1a (560578): TGF-beta receptor type-1a precursor [K04674; EC 2.7.11.30]
- asap2b (560581): Arf-GAP with SH3 domain, ANK repeat and PH domain-containing protein [K12488]
- grk4 (560761): G protein-coupled receptor kinase [K08291; EC 2.7.11.16]
- grk5 (560806): G protein-coupled receptor kinase [K08291; EC 2.7.11.16]
- grk6 (561288): G protein-coupled receptor kinase [K08291; EC 2.7.11.16]
- vps45 (561653): vacuolar protein sorting-associated protein 45 [K12479]
- zfyve27 (561659): protrudin [K19368]
- vps35 (561697): vacuolar protein sorting-associated protein 35 [K18468]
- acap1 (561771): Arf-GAP with coiled-coil, ANK repeat and PH domain-containing protein [K12489]
- unm_sa1614 (561879): Arf-GAP with SH3 domain, ANK repeat and PH domain-containing protein [K12488]
- rab11fip5a (562719): Rab11 family-interacting protein 1/2/5 [K12484]
- hspa8b (562935): heat shock protein family A (Hsp70) member 8b [K03283]
- ehd3 (562949): EH domain-containing protein 3 [K12476]
- kif5ba (563459): kinesin-1 heavy chain isoform X1 [K10396; EC 5.6.1.3]
- snx3 (563511): sorting nexin-3/12 [K17918]
- bin1a (563561): amphiphysin [K12562]
- smurf2 (563633): E3 ubiquitin-protein ligase SMURF2 [K04678; EC 2.3.2.26]
- wipf2a (563976): WAS/WASL-interacting protein [K19475]
- grk1a (564152): rhodopsin kinase GRK1 [K00909; EC 2.7.11.14]
- acap2a (564814): Arf-GAP with coiled-coil, ANK repeat and PH domain-containing protein [K12489]
- agap2 (565109): Arf-GAP with GTPase, ANK repeat and PH domain-containing protein 2 [K17848]
- cblc (565383): E3 ubiquitin-protein ligase CBL-C [K22518; EC 2.3.2.27]
- usp8 (565434): ubiquitin carboxyl-terminal hydrolase 8 [K11839; EC 3.4.19.12]
- kif5c (565563): kinesin heavy chain [K10396; EC 5.6.1.3]
- pld2 (565743): phospholipase D2 isoform X1 [K01115; EC 3.1.4.4]
- washc4 (565752): WASH complex subunit 4 [K18465]
- asap1b (565859): Arf-GAP with SH3 domain, ANK repeat and PH domain-containing protein [K12488]
- kif5aa (566086): kinesin family member 5Aa [K10396; EC 5.6.1.3]
- grk7a (566120): rhodopsin kinase grk7a [K00909; EC 2.7.11.14]
- gbf1 (566350): Golgi-specific brefeldin A-resistance guanine nucleotide exchange factor 1 [K18443]
- vps37bb (566797): ESCRT-I complex subunit VPS37 [K12185]
- cyth4a (566849): cytohesin [K18441]
- ehd2a (567055): EH domain-containing protein 2 [K12469]
- snx6 (567182): sorting nexin-5/6/32 [K17920]
- git2b (567190): G protein-coupled receptor kinase interactor 2 [K12487]
- washc2c (567272): WASH complex subunit 2 [K18462]
- grk5l (567452): G protein-coupled receptor kinase [K08291; EC 2.7.11.16]
- rabep1 (568064): Rab GTPase-binding effector protein 1 [K12480]
- eps15l1a (568170): epidermal growth factor receptor substrate 15 [K12472]
- snx2 (568737): sorting nexin-1/2 [K17917]
- rab31 (568800): Ras-related protein Rab-22 [K07891]
- git1 (568935): ARF GTPase-activating protein GIT1 isoform X2 [K05737]
- rufy2 (569096): RUN and FYVE domain-containing protein 1/2 [K12482]
- rbsn (569240): rabenosyn-5 [K12481]
- cyth2 (569358): cytohesin [K18441]
- grk3 (569403): beta-adrenergic receptor kinase 2 [K00910; EC 2.7.11.15]
- chmp2ba (569532): charged multivesicular body protein 2B [K12192]
- ehd4 (569546): EH domain-containing protein 4 [K12477]
- asap2a (570669): Arf-GAP with SH3 domain, ANK repeat and PH domain-containing protein [K12488]
- rab11fip5b (570939): Rab11 family-interacting protein 1/2/5 [K12484]
- LOC571431 (571431): epidermal growth factor receptor-like isoform X1 [K04361; EC 2.7.10.1]
- epn3b (571453): epsin [K12471]
- sh3gl3a (571626): endophilin-A [K11247]
- arap1a (571767): Arf-GAP with Rho-GAP domain, ANK repeat and PH domain-containing protein 1 [K18439]
- rab8a (571897): Ras-related protein Rab-8A [K07901]
- si:dkey-71h2.2 (572485): low density lipoprotein receptor adapter protein 1 [K12474]
- pld1b (572492): phospholipase D1 [K01115; EC 3.1.4.4]
- hspa8 (573376): heat shock cognate 71 kDa protein [K03283]
- vps29 (573437): vacuolar protein sorting-associated protein 29 [K18467]
- rab11fip3 (573631): Rab11 family-interacting protein 3/4 [K12485]
- smad3a (58092): mothers against decapentaplegic homolog 3a [K23605]
- fgfr3 (58129): fibroblast growth factor receptor 3 precursor [K05094; EC 2.7.10.1]
- snx1b (619253): sorting nexin-1/2 [K17917]
- nedd4a (619412): E3 ubiquitin-protein ligase NEDD4 isoform X1 [K10591; EC 2.3.2.26]
- arfgap2 (641490): ADP-ribosylation factor GTPase-activating protein 2/3 [K12493]
- 641572
- asap3 (664764): Arf-GAP with SH3 domain, ANK repeat and PH domain-containing protein [K12488]
- zgc:153713 (751630): RhoA_like domain-containing protein [K04513]
- mvb12ba (767667): ESCRT-I complex subunit MVB12 [K12186]
- vps4a (767670): vacuolar protein-sorting-associated protein 4 [K12196]
- smap1 (777731): stromal membrane-associated protein [K12486]
- vps37c (777738): ESCRT-I complex subunit VPS37 [K12185]
- ldlrap1b (791153): low density lipoprotein receptor adapter protein 1 [K12474]
- cav4b (791212): caveolin 2 [K12958]
- mhc1zba (791453): major histocompatibility complex class I ZBA precursor [K06751]
- sh3glb1a (792229): endophilin-B1 [K11248]
- pard6a (792828): partitioning defective protein 6 [K06093]
- tgfbr1b (792928): TGF-beta receptor type-1b precursor [K04674; EC 2.7.11.30]
- cdc42l (793158): cell division cycle 42, like [K04393]
- sh3kbp1 (793623): SH3 domain-containing kinase-binding protein 1 [K12470]
- git2a (793882): G protein-coupled receptor kinase interactor 2 [K12487]
- il2rb (793920): interleukin-2 receptor subunit beta precursor [K05069]
- sh3gl2b (794400): endophilin-A [K11247]
- zfyve16 (794689): zinc finger FYVE domain-containing protein 16 isoform X2 [K04679]
- epn3a (794862): epsin [K12471]
- eps15 (795505): epidermal growth factor receptor substrate 15 [K12472]
- dnajc6 (796345): DnaJ homolog subfamily C member 6 [K09526]
- rab35a (796454): Ras-related protein Rab-35 [K07876]
- il2rga (796604): interleukin 2 receptor, gamma a precursor [K05070]
- cxcr2 (796724): C-X-C chemokine receptor type 1 [K05050]
- cxcr1 (797181): C-X-C chemokine receptor type 1 [K05050]
- iqsec2b (797187): IQ motif and SEC7 domain-containing protein [K12495]
- iqsec3a (797355): IQ motif and SEC7 domain-containing protein [K12495]
- 797422
- hspa1b (798846): Heat shock 70 kDa protein-like [K03283]
- pip5k1ca (798876): phosphatidylinositol 4-phosphate 5-kinase type-1 gamma isoform X2 [K00889; EC 2.7.1.68]
- chmp2a (798901): charged multivesicular body protein 2A [K12191]
- kif5ab (799274): kinesin heavy chain isoform X2 [K10396; EC 5.6.1.3]
- si:ch211-168k14.2 (799278): phospholipase D1 isoform X4 [K01115; EC 3.1.4.4]
- arf4al (799490): ADP-ribosylation factor 4 [K07939]
- pard6gb (80959): partitioning defective protein 6 [K06093]
